Clusters of the STRING functional association network
Organism: Edwardsiella ictaluri

Flagellar basal body rod protein, conserved site, and Flagellar hook-basal body protein, FlgE/F/G: ARD38034.1, ARD38035.1, flgD, flgF, ARD38039.1
Cytoskeletal motor activity: fliE, ARD38702.1, ARD38704.1, fliJ, ARD38707.1
Flagellar rotation, and FliP family: ARD38703.1, ARD38709.1, ARD38710.1, fliP, fliQ, ARD38714.1
Protein export, and Protein carrier chaperone: ffh, secB, mnmG, rsmG, mnmE, yidC, ARD39864.1, rnpA, secE, ARD40181.1, secA, yajC, secD, secF
Translocation: ffh, secB, secE, ARD40181.1, secA
Bacterial chemotaxis: ARD38111.1, ARD38112.1, ARD38113.1, ARD38114.1, ARD38115.1, cheB, ARD38117.1, ARD38118.1, ARD38476.1, ARD39298.1, ARD39723.1
CheW-like domain, and Homologues of the ligand binding domain of Tar: ARD38111.1, ARD38112.1, ARD38113.1, ARD38114.1, ARD38115.1, cheB
EAL domain, and Diguanylate cyclase: ARD38182.1, ARD38408.1, ARD38631.1, ARD38826.1, ARD38847.1, ARD39508.1, ARD39727.1, ARD39731.1
Phosphorelay signal transduction system: ARD38105.1, rssB, B6E78_03190, ARD38535.1, B6E78_03785, ARD38636.1, ARD38637.1, rcsD, rcsB, rcsC, ARD39061.1, kdpA, kdpB, kdpC, ARD39065.1, ARD39066.1, ARD39162.1, ARD39647.1, ARD39648.1, ARD39716.1, ARD39717.1, ARD39773.1, ARD39774.1, trmL, ARD40101.1, ARD40103.1, ARD40173.1, ARD40174.1, ARD40220.1, ARD40221.1, ARD40222.1, ARD40295.1, B6E78_13950, ARD40420.1, ARD40568.1, ARD40953.1, ARD40706.1, ARD40707.1, ARD40719.1, phoR, ARD40744.1, ARD40745.1
Phosphorelay signal transduction system: rssB, B6E78_03190, ARD38535.1, B6E78_03785, ARD38636.1, ARD38637.1, rcsD, rcsB, rcsC, ARD39162.1, ARD39647.1, ARD39648.1, ARD39716.1, ARD39717.1, ARD39773.1, ARD39774.1, trmL, ARD40101.1, ARD40103.1, ARD40173.1, ARD40174.1, ARD40220.1, ARD40221.1, ARD40222.1, ARD40295.1, B6E78_13950, ARD40420.1, ARD40568.1, ARD40953.1, ARD40706.1, ARD40707.1, ARD40719.1, phoR, ARD40744.1, ARD40745.1
Two-component regulatory system, and Phosphoprotein phosphatase activity: rssB, B6E78_03190, ARD38535.1, B6E78_03785, ARD38636.1, ARD38637.1, rcsD, rcsB, rcsC, ARD39162.1, ARD39647.1, ARD39648.1, ARD39716.1, ARD39717.1, ARD39773.1, ARD39774.1, trmL, ARD40101.1, ARD40103.1, ARD40173.1, ARD40174.1, ARD40295.1, B6E78_13950, ARD40420.1, ARD40568.1, ARD40706.1, ARD40707.1, ARD40719.1, phoR
Two-component regulatory system, and Phosphoprotein phosphatase activity: rssB, B6E78_03190, ARD38535.1, B6E78_03785, ARD38636.1, ARD38637.1, rcsD, rcsB, rcsC, ARD39162.1, ARD39647.1, ARD39648.1, ARD39716.1, ARD39717.1, ARD40101.1, ARD40103.1, ARD40173.1, ARD40174.1, ARD40295.1, B6E78_13950, ARD40420.1, ARD40568.1, ARD40719.1, phoR
Signal transduction response regulator, receiver domain, and Signal transduction histidine kinase, dimerisation/phosphoacceptor domain superfamily: rssB, B6E78_03785, ARD38636.1, ARD38637.1, rcsD, rcsB, rcsC, ARD39162.1, ARD39647.1, ARD39648.1, ARD40101.1, ARD40103.1, ARD40173.1, ARD40174.1, ARD40295.1, B6E78_13950, ARD40420.1, ARD40568.1
cheY-homologous receiver domain: B6E78_03785, rcsD, rcsB, rcsC, ARD39162.1, ARD40101.1, ARD40103.1, ARD40173.1, ARD40174.1, ARD40295.1, B6E78_13950, ARD40420.1, ARD40568.1
HPT domain superfamily, and Helix_turn_helix, Lux Regulon: B6E78_03785, rcsD, rcsB, rcsC, ARD39162.1, ARD40295.1, B6E78_13950, ARD40568.1
Transcriptional regulatory protein, C terminal, and Histidine Phosphotransfer domain: ARD40101.1, ARD40103.1, ARD40173.1, ARD40174.1, ARD40420.1
P-type potassium transmembrane transporter activity, and GAF domain: kdpA, kdpB, kdpC, ARD39065.1, ARD39066.1
Mixed, incl. Protein carrier chaperone, and rRNA (guanine-N7)-methylation: mnmG, rsmG, mnmE, yidC, ARD39864.1, rnpA
Mixed, incl. Sigma-54 interaction domain, conserved site, and Regulation of nitrogen utilization: ARD38380.1, ARD38381.1, ARD38382.1, ARD38383.1, ARD38384.1, ARD38385.1, ARD38387.1, ARD38488.1, ARD38586.1, ARD38587.1, ARD38588.1, ARD38589.1, ARD38590.1, ARD38591.1, ARD39336.1, ARD39541.1, ARD39813.1, ntrC, ARD40264.1, glnD, ARD40506.1, ARD40509.1, ARD40651.1, ARD40652.1
Mixed, incl. Regulation of nitrogen utilization, and Ammonium transporter: ARD38488.1, ARD38586.1, ARD38587.1, ARD38588.1, ARD38589.1, ARD38590.1, ARD38591.1, ARD39813.1, ntrC, glnD, ARD40509.1, ARD40651.1, ARD40652.1
Regulation of nitrogen utilization, and Ammonium transporter: ARD38488.1, glnD, ARD40509.1, ARD40651.1, ARD40652.1
Mixed, incl. Coenzyme A transferase, and PAS-associated, C-terminal: ARD38586.1, ARD38587.1, ARD38588.1, ARD38589.1, ARD38590.1, ARD38591.1
Mixed, incl. Sigma-54 interaction domain, conserved site, and Response to virus: ARD38380.1, ARD38381.1, ARD38382.1, ARD38383.1, ARD38384.1, ARD38385.1, ARD38387.1, ARD39336.1, ARD39541.1, ARD40264.1, ARD40506.1
Mixed, incl. Response to virus, and Sigma-54 interaction domain, ATP-binding site 2: ARD38380.1, ARD38381.1, ARD38382.1, ARD38383.1, ARD38384.1, ARD38385.1
Sigma-54 interaction domain, conserved site, and DNA-binding transcription activator activity: ARD38387.1, ARD39336.1, ARD39541.1, ARD40264.1, ARD40506.1
Mixed, incl. Secretion, and Tetratricopeptide TPR-3: B6E78_15150, ARD40539.1, ARD40540.1, ARD40541.1, ARD40542.1, ARD40543.1, ARD40545.1, ARD40546.1, ARD40547.1, ARD40548.1, ARD40549.1, ARD40550.1, ARD40551.1, ARD40552.1, ARD40553.1, ARD40554.1, ARD40555.1, ARD40556.1, ARD40558.1, ARD40559.1, ARD40561.1, ARD40562.1, ARD40563.1, ARD40564.1, ARD40565.1, ARD40566.1, ARD40567.1
Protein secretion, and Tetratricopeptide TPR-3: ARD40540.1, ARD40546.1, ARD40547.1, ARD40550.1, ARD40551.1, ARD40552.1, ARD40553.1, ARD40554.1, ARD40555.1, ARD40556.1, ARD40561.1, ARD40563.1, ARD40564.1, ARD40565.1, ARD40566.1
Mixed, incl. FliP family, and FHIPEP family: ARD40561.1, ARD40563.1, ARD40564.1, ARD40565.1, ARD40566.1
Tetratricopeptide TPR-3, and Cell surface: ARD40550.1, ARD40551.1, ARD40552.1, ARD40553.1, ARD40554.1, ARD40555.1
Mixed, incl. Type III protein secretion system complex, and Secretion: B6E78_15150, ARD40539.1, ARD40541.1, ARD40542.1, ARD40543.1, ARD40545.1
Mostly uncharacterized, incl. Bax inhibitor 1-related, and Intrinsic component of cell outer membrane: ARD38082.1, ARD38119.1, ARD38120.1, ARD38121.1, ARD38520.1, ARD38526.1, htpX, ARD38554.1, B6E78_05195, B6E78_05865, ARD38975.1, ARD38976.1, ARD38977.1, B6E78_06035, dtd, ARD39809.1, trmJ-2, lspA, ARD40346.1, ARD40414.1, ARD40416.1, ARD40454.1, ARD40455.1, ARD40638.1, ARD40639.1
Mostly uncharacterized, incl. ThiF family, and RlpA-like domain superfamily: ARD38520.1, ARD38526.1, ARD38554.1, B6E78_05865, ARD38975.1, ARD38976.1, ARD38977.1, B6E78_06035, trmJ-2, lspA, ARD40346.1, ARD40454.1, ARD40455.1, ARD40638.1, ARD40639.1
Methyltransferase HemK-like, and Smr domain: prfA, prmC, ARD38176.1, prmB, ARD38960.1
Mixed, incl. RNA methyltransferase TrmJ/LasT, and Aspartic-type peptidase activity: ARD38554.1, trmJ-2, lspA, ARD40346.1, ARD40638.1, ARD40639.1
Mixed, incl. Anchored component of membrane, and NlpC/P60 family: ARD38526.1, B6E78_05865, ARD38975.1, ARD38976.1, ARD38977.1, B6E78_06035
Mixed, incl. Bax inhibitor 1-related, and TerB-like: ARD38082.1, ARD38119.1, ARD38120.1, ARD38121.1, htpX, B6E78_05195, dtd, ARD39809.1, ARD40414.1, ARD40416.1
Mixed, incl. Sodium/calcium exchanger protein, and Protein of unknown function (DUF1375): ARD38119.1, ARD38120.1, ARD38121.1, dtd, ARD39809.1
Bax inhibitor 1-related, and TerB-like: ARD38082.1, htpX, B6E78_05195, ARD40414.1, ARD40416.1
Mixed, incl. Thiamine transport, and L,D-transpeptidase catalytic domain: ARD38276.1, ARD38277.1, B6E78_03340, B6E78_04325, B6E78_05620, ARD38940.1, ARD38957.1, ARD39207.1, yggE, ARD39408.1, B6E78_08895, ARD39473.1, ARD40310.1, ARD40311.1, thiQ, thiP, ARD40370.1, ARD40512.1, B6E78_15930
Mixed, incl. Thiamine transport, and L,D-transpeptidase catalytic domain: B6E78_04325, ARD38940.1, ARD38957.1, ARD39207.1, yggE, ARD39408.1, B6E78_08895, ARD39473.1, thiQ, thiP, ARD40370.1, ARD40512.1
